One subsystem of EMBL GEMs Rickettsia prowazekii str Madrid E, a genome-scale metabolic model of Rickettsia prowazekii str Madrid E: 50 reactions and 1 gene.
The model file names no subsystems; reactions are grouped by the subsystem or pathway that their identifiers have in BiGG, VMH, KEGG or MetaCyc, so a group may be only a fragment of its pathway.

reaction | equation | compartment | EC | gene rule | PMID
Acetate transport via diffusion (extracellular to periplasm) | Acetate [extracellular space] <=> Acetate [periplasm] | several | - | NP_221122.1 | -
Alpha-ketoglutarate transport via diffusion (extracellular to periplasm) | 2-Oxoglutarate [extracellular space] <=> 2-Oxoglutarate [periplasm] | several | - | - | -
D-alanyl-D-alanine (DalaDala) transport via diffusion (extracellular to periplasm) | D-Alanyl-D-alanine [extracellular space] <=> D-Alanyl-D-alanine [periplasm] | several | - | - | -
GlcNAc-anhMurNAc transport via diffusion (extracellular to periplasm) | N-Acetyl-D-glucosamine(anhydrous)N-Acetylmuramic acid [extracellular space] <=> N-Acetyl-D-glucosamine(anhydrous)N-Acetylmuramic acid [periplasm] | several | - | - | -
L-aspartate transport via diffusion (extracellular to periplasm) | L-Aspartate [extracellular space] <=> L-Aspartate [periplasm] | several | - | - | -
Butyrate transport via diffusion (extracellular to periplasm) | Butyrate (n-C4:0) [extracellular space] <=> Butyrate (n-C4:0) [periplasm] | several | - | NP_221122.1 | -
Calcium (Ca+2) transport via diffusion (extracellular to periplasm) | Calcium [extracellular space] <=> Calcium [periplasm] | several | 3.6.3.8 | NP_221122.1 | -
Cadmium (Cd+2) transport via diffusion (extracellular to periplasm) | Cadmium [extracellular space] <=> Cadmium [periplasm] | several | - | NP_221122.1 | -
Chloride (Cl-1) transport via diffusion (extracellular to periplasm) | Chloride [extracellular space] <=> Chloride [periplasm] | several | - | NP_221122.1 | -
CO2 transport via diffusion (extracellular to periplasm) | CO2 [extracellular space] <=> CO2 [periplasm] | several | - | NP_221122.1 | -
Cobalt (Co+2) transport via diffusion (extracellular to periplasm) | Co2+ [extracellular space] <=> Co2+ [periplasm] | several | - | NP_221122.1 | -
Copper (Cu+2) transport via diffusion (extracellular to periplasm) | Cu2+ [extracellular space] <=> Cu2+ [periplasm] | several | - | NP_221122.1 | -
Ethanol transport via diffusion (extracellular to periplasm) | Ethanol [extracellular space] <=> Ethanol [periplasm] | several | - | NP_221122.1 | -
Iron (II) transport via diffusion (extracellular to periplasm) | Fe2+ [extracellular space] <=> Fe2+ [periplasm] | several | - | NP_221122.1 | -
Iron (III) transport via diffusion (extracellular to periplasm) | Fe3+ [extracellular space] <=> Fe3+ [periplasm] | several | - | NP_221122.1 | -
Formate transport via diffusion (extracellular to periplasm) | Formate [extracellular space] <=> Formate [periplasm] | several | - | NP_221122.1 | -
Fumarate transport via diffusion (extracellular to periplasm) | Fumarate [extracellular space] <=> Fumarate [periplasm] | several | - | - | -
Glycero-3-phosphoethanolamine transport via diffusion (extracellular to periplasm) | Sn-Glycero-3-phosphoethanolamine [extracellular space] <=> Sn-Glycero-3-phosphoethanolamine [periplasm] | several | - | - | -
D-glucuronat transport via diffusion (extracellular to periplasm) | D-Glucuronate [extracellular space] <=> D-Glucuronate [periplasm] | several | - | NP_221122.1 | -
Glycine betaine transport via diffusion (extracellular to periplasm) | Glycine betaine [extracellular space] <=> Glycine betaine [periplasm] | several | - | - | -
Glycerol transport via diffusion (extracellular to periplasm) | Glycerol [extracellular space] <=> Glycerol [periplasm] | several | - | NP_221122.1 | -
H2O transport via diffusion (extracellular to periplasm) | H2O [extracellular space] <=> H2O [periplasm] | several | - | NP_221122.1 (can also be spontaneous) | -
Hydrogen transport via diffusion (extracellular to periplasm) | H2 [extracellular space] <=> H2 [periplasm] | several | - | NP_221122.1 | -
Proton transport via diffusion (extracellular to periplasm) | H+ [extracellular space] <=> H+ [periplasm] | several | - | NP_221122.1 | -
Hexanoate transport via diffusion (extracellular to periplasm) | Hexanoate (n-C6:0) [extracellular space] <=> Hexanoate (n-C6:0) [periplasm] | several | - | - | -
Hypoxanthine transport via diffusion (extracellular to periplasm) | Hypoxanthine [extracellular space] <=> Hypoxanthine [periplasm] | several | - | NP_221122.1 | -
L-isoleucine transport via diffusion (extracellular to periplasm) | L-Isoleucine [extracellular space] <=> L-Isoleucine [periplasm] | several | - | NP_221122.1 | -
Potassium transport via diffusion (extracellular to periplasm) | Potassium [extracellular space] <=> Potassium [periplasm] | several | - | NP_221122.1 | -
L-leucine transport via diffusion (extracellular to periplasm) | L-Leucine [extracellular space] <=> L-Leucine [periplasm] | several | - | NP_221122.1 | -
L-lysine transport via diffusion (extracellular to periplasm) | L-Lysine [extracellular space] <=> L-Lysine [periplasm] | several | - | NP_221122.1 | -
Methanol transport via diffusion (extracellular to periplasm) | Methanol [extracellular space] <=> Methanol [periplasm] | several | - | NP_221122.1 | -
Magnesium (Mg+2) transport via diffusion (extracellular to periplasm) | Magnesium [extracellular space] <=> Magnesium [periplasm] | several | - | NP_221122.1 | -
Manganese (Mn+2) transport via diffusion (extracellular to periplasm) | Mn2+ [extracellular space] <=> Mn2+ [periplasm] | several | - | NP_221122.1 | -
Sodium transport via diffusion (extracellular to periplasm) | Sodium [extracellular space] <=> Sodium [periplasm] | several | - | NP_221122.1 | -
Ammonia transport via diffusion (extracellular to periplasm) | Ammonium [extracellular space] <=> Ammonium [periplasm] | several | - | NP_221122.1 (can also be spontaneous) | -
Nickel transport via diffusion (extracellular to periplasm) | Nickel [extracellular space] <=> Nickel [periplasm] | several | - | NP_221122.1 | -
Nitrite transport via diffusion (extracellular to periplasm) | Nitrite [extracellular space] <=> Nitrite [periplasm] | several | - | NP_221122.1 | -
Nitrate transport via diffusion (extracellular to periplasm) | Nitrate [extracellular space] <=> Nitrate [periplasm] | several | - | NP_221122.1 | -
Oxaloacetate transport via diffusion extracellular to periplasm | Oxaloacetate [extracellular space] <=> Oxaloacetate [periplasm] | several | 5.3.2.2 | - | -
Orotate transport via diffusion (extracellular to periplasm) | Orotate [extracellular space] <=> Orotate [periplasm] | several | - | - | -
Phosphate transport via diffusion (extracellular to periplasm) | Phosphate [extracellular space] <=> Phosphate [periplasm] | several | - | NP_221122.1 | -
L-proline transport via diffusion (extracellular to periplasm) | L-Proline [extracellular space] <=> L-Proline [periplasm] | several | - | - | -
Pyridoxamine transport via diffusion (extracellular) | Pyridoxamine [extracellular space] <=> Pyridoxamine [periplasm] | several | - | - | -
Pyridoxal transport via diffusion (extracellular) | Pyridoxal [extracellular space] <=> Pyridoxal [periplasm] | several | - | - | -
Pyruvate transport via diffusion (extracellular to periplasm) | Pyruvate [extracellular space] <=> Pyruvate [periplasm] | several | - | NP_221122.1 | -
Sulfate transport via diffusion (extracellular to periplasm) | Sulfate [extracellular space] <=> Sulfate [periplasm] | several | - | NP_221122.1 | -
Succinate transport via diffusion (extracellular to periplasm) | Succinate [extracellular space] <=> Succinate [periplasm] | several | - | - | -
L-tyrosine transport via diffusion (extracellular to periplasm) | L-Tyrosine [extracellular space] <=> L-Tyrosine [periplasm] | several | - | - | -
L-valine transport via diffusion (extracellular to periplasm) | L-Valine [extracellular space] <=> L-Valine [periplasm] | several | - | NP_221122.1 | -
Zinc (Zn+2) transport via diffusion (extracellular to periplasm) | Zinc [extracellular space] <=> Zinc [periplasm] | several | - | NP_221122.1 | -

Subsystem: Transport, Outer Membrane Porin